Acetoin degradation in Fictibacillus macauensis ZFHKF-1

Class: Ketone degradation. Proteins placed by automatic annotation (unreviewed entries).

Other members. Genes: A374_09608 (I8UFA8)
